Organism: Fictibacillus phosphorivorans G25-29, genome GCF_001629705.1 (Bacilli); 3 of 7 orthologous groups of one pathway present.

- Dut2, Dimeric dUTPase (COG4508; EC 3.6.1.23): ABE65_RS15350 (WP_156499187.1, 164 aa)
- ThyA, Thymidylate synthase (COG0207; EC 2.1.1.45): ABE65_RS16685 (WP_066397322.1, 264 aa)
- Tmk, Thymidylate kinase (COG0125; EC 2.7.4.9): ABE65_RS00145 (WP_066390468.1, 214 aa)
Not found in this genome: NrdD (COG1328), Dcd (COG0717), Dut (COG0756), ThyX (COG1351)

Pathway or system: Thymidylate biosynthesis.
